Organism: Candidatus Nitrosacidococcus tergens, genome GCF_902810445.1 (Gammaproteobacteria); 11 of 14 orthologous groups of one pathway present.

- GlnS, Glutamyl-tRNA synthetase (COG0008; EC 6.1.1.17): NSCAC_RS00410 (WP_197744491.1, 466 aa), NSCAC_RS02660 (WP_197744885.1, 469 aa)
  tRNA(Glu) + L-glutamate + ATP = L-glutamyl-tRNA(Glu) + AMP + diphosphate
- HemA, Glutamyl-tRNA reductase (COG0373; EC 1.2.1.70): NSCAC_RS08595 (WP_197745370.1, 419 aa)
  (S)-4-amino-5-oxopentanoate + tRNA(Glu) + NADP(+) = L-glutamyl-tRNA(Glu) + NADPH + H(+)
- HemL, Glutamate-1-semialdehyde aminotransferase (COG0001; EC 5.4.3.8): NSCAC_RS08130 (WP_197744308.1, 426 aa)
  (S)-4-amino-5-oxopentanoate = 5-aminolevulinate
- HemB, Delta-aminolevulinic acid dehydratase (porphobilinogen synthase) (COG0113; EC 4.2.1.24): NSCAC_RS01085 (WP_232086000.1, 321 aa)
  2 5-aminolevulinate = porphobilinogen + 2 H2O + H(+)
- HemC, Porphobilinogen deaminase (COG0181; EC 2.5.1.61): NSCAC_RS08635 (WP_197744393.1, 310 aa)
  4 porphobilinogen + H2O = hydroxymethylbilane + 4 NH4(+)
- HemD, Uroporphyrinogen-III synthase (COG1587; EC 4.2.1.75): NSCAC_RS08630 (WP_197744392.1, 260 aa)
  hydroxymethylbilane = uroporphyrinogen III + H2O
- HemE, Uroporphyrinogen-III decarboxylase (COG0407; EC 4.1.1.37): NSCAC_RS07825 (WP_197744251.1, 355 aa)
  uroporphyrinogen III + 4 H(+) = coproporphyrinogen III + 4 CO2
- HemF, Coproporphyrinogen III oxidase, oxygen-dependent (COG0408; EC 1.3.3.3): NSCAC_RS00960 (WP_197744582.1, 309 aa)
  coproporphyrinogen III + O2 + 2 H(+) = protoporphyrinogen IX + 2 CO2 + 2 H2O
- HemN, Coproporphyrinogen III oxidase, SAM-dependent (COG0635; EC 1.3.98.3): NSCAC_RS06080 (WP_197743943.1, 385 aa)
  coproporphyrinogen III + 2 S-adenosyl-L-methionine = protoporphyrinogen IX + 2 5'-deoxyadenosine + 2 L-methionine + 2 CO2
- HemJ, Protoporphyrinogen oxidase HemJ (COG1981; EC 1.3.99.-): NSCAC_RS00800 (WP_197745218.1, 139 aa)
- CysG2, Siroheme synthase (precorrin-2 oxidase/ferrochelatase domain) (COG1648; EC 1.3.1.76): NSCAC_RS03925 (WP_197745106.1, 465 aa)
  precorrin-2 + NAD(+) = sirohydrochlorin + NADH + 2 H(+)
Not found in this genome: FldA (COG0716), HemY (COG1232), HemH (COG0276)

Pathway or system: Heme biosynthesis.
